Organism: Microbacterium ulmi. Proteins placed by automatic annotation (unreviewed entries).

Member: 7,8-didemethyl-8-hydroxy-5-deazariboflavin synthase (EC 4.3.1.32). Genes: cofG (HLA99_14950, A0A7Y2Q2Y1)
  5-amino-5-(4-hydroxybenzyl)-6-(D-ribitylimino)-5,6-dihydrouracil + S-adenosyl-L-methionine = 7,8-didemethyl-8-hydroxy-5-deazariboflavin + 5'-deoxyadenosine + L-methionine + NH4(+) + H(+) [RHEA:55204]

Pathway: coenzyme F0 biosynthesis (cofactor biosynthesis) in Microbacterium ulmi.
